A KEGG organism pathway
Organism: Burkholderia mallei NCTC 10247 (Prokaryotes > Bacteria > Betaproteobacteria > Burkholderia)
Derived from the reference map by orthology, which does not show that the pathway is active here.

## Reaction sequence 1
Step 1: Pimeloyl-[acyl-carrier protein] => 8-Amino-7-oxononanoate. Pimeloyl-[acyl-carrier protein] + L-Alanine <=> 8-Amino-7-oxononanoate + Acyl-carrier protein + CO2 (R10124, EC 2.3.1.47). Catalysed by 8-amino-7-oxononanoate synthase: bioF (BMA10247_2271).
Step 2: New starting compound: Pimeloyl-CoA => 8-Amino-7-oxononanoate. Pimeloyl-CoA + L-Alanine <=> 8-Amino-7-oxononanoate + CoA + CO2 (R03210, EC 2.3.1.47). Catalysed by 8-amino-7-oxononanoate synthase: bioF.
Step 3: 8-Amino-7-oxononanoate => 7,8-Diaminononanoate. S-Adenosyl-L-methionine + 8-Amino-7-oxononanoate <=> S-Adenosyl-4-methylthio-2-oxobutanoate + 7,8-Diaminononanoate (R03231, EC 2.6.1.62). Catalysed by adenosylmethionine---8-amino-7-oxononanoate aminotransferase: bioA (BMA10247_2272).
Step 4: 7,8-Diaminononanoate => Dethiobiotin. ATP + 7,8-Diaminononanoate + CO2 <=> ADP + Orthophosphate + Dethiobiotin (R03182, EC 6.3.3.3). Catalysed by dethiobiotin synthetase: bioD (BMA10247_2270).
Step 5: Dethiobiotin => Biotin. Dethiobiotin + Sulfur donor + 2 S-Adenosyl-L-methionine + 2 e- + 2 H+ <=> Biotin + 2 L-Methionine + 2 5'-Deoxyadenosine (R01078, EC 2.8.1.6). Catalysed by biotin synthase: bioB (BMA10247_2269).

## Reaction sequence 2 (genes listed for only part of it)
Step 1: Malonyl-[acyl-carrier protein] => Malonyl-[acp] methyl ester. S-Adenosyl-L-methionine + Malonyl-[acyl-carrier protein] <=> S-Adenosyl-L-homocysteine + Malonyl-[acp] methyl ester (R09543, EC 2.1.1.197). Catalysed by malonyl-CoA O-methyltransferase: BMA10247_2847.
Step 2: Malonyl-[acp] methyl ester => 3-Ketoglutaryl-[acp] methyl ester. Malonyl-[acp] methyl ester + Malonyl-[acyl-carrier protein] <=> 3-Ketoglutaryl-[acp] methyl ester + CO2 + Acyl-carrier protein (R10115, EC 2.3.1.179). Catalysed by 3-oxoacyl-[acyl-carrier-protein] synthase II: fabF (BMA10247_1798).
Step 3: 3-Ketoglutaryl-[acp] methyl ester => 3-Hydroxyglutaryl-[acp] methyl ester. 3-Ketoglutaryl-[acp] methyl ester + NADPH + H+ <=> 3-Hydroxyglutaryl-[acp] methyl ester + NADP+ (R10116, EC 1.1.1.100). Catalysed by 3-oxoacyl-[acyl-carrier protein] reductase: BMA10247_0361, tsaC (BMA10247_1592), fabG (BMA10247_1800), BMA10247_A0940, BMA10247_A1272.
Step 4: 3-Hydroxyglutaryl-[acp] methyl ester => Enoylglutaryl-[acp] methyl ester. 3-Hydroxyglutaryl-[acp] methyl ester <=> Enoylglutaryl-[acp] methyl ester + H2O (R10117, EC 4.2.1.59). Catalysed by 3-hydroxyacyl-[acyl-carrier-protein] dehydratase: fabZ (BMA10247_1316).
Step 5: Enoylglutaryl-[acp] methyl ester => Glutaryl-[acp] methyl ester. Enoylglutaryl-[acp] methyl ester + NADPH + H+ <=> Glutaryl-[acp] methyl ester + NADP+ (R10118, EC 1.3.1.10). Catalysed by enoyl-[acyl-carrier protein] reductase I: fabI (BMA10247_1384), BMA10247_A1486.
Step 6: Glutaryl-[acp] methyl ester => 3-Ketopimeloyl-[acp] methyl ester. Glutaryl-[acp] methyl ester + Malonyl-[acyl-carrier protein] <=> 3-Ketopimeloyl-[acp] methyl ester + CO2 + Acyl-carrier protein (R10119, EC 2.3.1.179). Catalysed by 3-oxoacyl-[acyl-carrier-protein] synthase II: fabF.
Step 7: 3-Ketopimeloyl-[acp] methyl ester => 3-Hydroxypimeloyl-[acp] methyl ester. 3-Ketopimeloyl-[acp] methyl ester + NADPH + H+ <=> 3-Hydroxypimeloyl-[acp] methyl ester + NADP+ (R10120, EC 1.1.1.100). Catalysed by 3-oxoacyl-[acyl-carrier protein] reductase: BMA10247_0361, tsaC, fabG, BMA10247_A0940, BMA10247_A1272.
Step 8: 3-Hydroxypimeloyl-[acp] methyl ester => Enoylpimeloyl-[acp] methyl ester. 3-Hydroxypimeloyl-[acp] methyl ester <=> Enoylpimeloyl-[acp] methyl ester + H2O (R10121, EC 4.2.1.59). Catalysed by 3-hydroxyacyl-[acyl-carrier-protein] dehydratase: fabZ.
Step 9: Enoylpimeloyl-[acp] methyl ester => Pimeloyl-[acyl-carrier protein] methyl ester. Enoylpimeloyl-[acp] methyl ester + NADPH + H+ <=> Pimeloyl-[acyl-carrier protein] methyl ester + NADP+ (R10122, EC 1.3.1.10). Catalysed by enoyl-[acyl-carrier protein] reductase I: fabI, BMA10247_A1486.
Step 10: Pimeloyl-[acyl-carrier protein] methyl ester => Pimeloyl-[acyl-carrier protein]. Reaction R09725. No gene is listed for this step.

## Further reactions
  8-Amino-7-(carboxyamino)nonanoate => Dethiobiotin. 8-Amino-7-(carboxyamino)nonanoate + ATP <=> Dethiobiotin + ADP + Orthophosphate (R12934, EC 6.3.3.3). Catalysed by dethiobiotin synthetase: bioD.
  Biotin => Biotinyl-5'-AMP. ATP + Biotin <=> Diphosphate + Biotinyl-5'-AMP (R01074, EC 6.3.4.15). Catalysed by BirA family transcriptional regulator, biotin operon repressor / biotin---[acetyl-CoA-carboxylase] ligase: BMA10247_3204.
  Biotinyl-5'-AMP => Holo-[carboxylase]. Biotinyl-5'-AMP + Apo-[carboxylase] <=> AMP + Holo-[carboxylase] (R05145, EC 6.3.4.15). Catalysed by BirA family transcriptional regulator, biotin operon repressor / biotin---[acetyl-CoA-carboxylase] ligase: BMA10247_3204.

This pathway is Biotin metabolism - Burkholderia mallei NCTC 10247.
KEGG pathway bmn00780
Class: Metabolism > Metabolism of cofactors and vitamins

Biotin (vitamin H or vitamin B7) is the essential cofactor of biotin-dependent carboxylases, such as pyruvate carboxylase and acetyl-CoA carboxylase. Mammals cannot synthesize biotin, while in bacteria, fungi, and plants it is synthesized from pimelate thioester through different pathways. In E. coli and many organisms, pimelate thioester is derived from malonyl-ACP. The pathway starts with the methylation to malonyl-ACP methyl ester, followed by the fatty acid chain elongation cycle to form pimeloyl-ACP methyl ester, which is then demethylated to form pimeloyl-ACP. Pimeloyl-ACP is converted to biotin through the final four steps in the biotin bicyclic ring assembly, which are conserved among biotin-producing organisms. In B. subtilis, biotin is derived from pimeloyl-ACP formed by oxidative cleavage of long-chain acyl-ACPs. Some bacteria synthesize biotin from pimeloyl-CoA derived from pimelate. Biotin is covalently attached to biotin-dependent carboxylase by biotin protein ligase, also known as holocarboxylase synthase in mammals, to form an active holocarboxylase. After degradation of the biotinylated carboxylase into biocytin, it is further degraded by biotinidase to release free biotin, which is recycled in holocarboxylase synthesis. Biotin is catabolized by beta-oxidation of the valeric acid side chain or oxidation of sulfur in the heterocyclic ring.

## Modules complete in this genome
  Biotin biosynthesis, pimeloyl-ACP/CoA => biotin (M00123)
